Alanine, aspartate and glutamate metabolism in unclassified Ruminococcaceae (metagenomic species pangenome msp_1438)
Subsystem of Gut microbiome atlas model msp_1438, a genome-scale metabolic model of unclassified Ruminococcaceae (metagenomic species pangenome msp_1438). It holds 16 reactions.
The model file names no subsystems; reactions are grouped by the subsystem or pathway that their identifiers have in BiGG, VMH, KEGG or MetaCyc, so a group may be only a fragment of its pathway.

- NADPH + NH3 + 2-Oxoglutarate + H+ → H2O + NADP + L-Glutamate in the cytosol. L-Glutamate:NADP+ oxidoreductase (deaminating) (EC 1.4.1.3, 1.4.1.4), no gene assigned.
- ATP + NH3 + L-Glutamate → ADP + Phosphate + L-Glutamine + H+ in the cytosol. L-Glutamate:ammonia ligase (ADP-forming) (EC 6.3.1.2), no gene assigned.
- NADPH + 2-Oxoglutarate + L-Glutamine + H+ → NADP + 2 L-Glutamate in the cytosol. L-Glutamate:NADP+ oxidoreductase (transaminating) (EC 1.4.1.13), no gene assigned.
- 2-Oxoglutarate + L-Alanine ⇌ Pyruvate + L-Glutamate in the cytosol. L-Alanine:2-oxoglutarate aminotransferase (EC 2.6.1.2), no gene assigned.
- NADH + NH3 + Pyruvate + H+ → H2O + NAD + L-Alanine in the cytosol. L-Alanine:NAD+ oxidoreductase (deaminating) (EC 1.4.1.1), no gene assigned.
- 2-Oxoglutarate + L-Aspartate ⇌ L-Glutamate + Oxaloacetate in the cytosol. L-Aspartate:2-oxoglutarate aminotransferase (EC 2.6.1.1), no gene assigned.
- 2-Oxoglutarate + GABA ⇌ L-Glutamate + 4-Oxobutanoate in the cytosol. 4-Aminobutanoate:2-oxoglutarate aminotransferase (EC 2.6.1.19), no gene assigned.
- H2O + L-Glutamine → NH3 + L-Glutamate in the cytosol. L-Glutamine amidohydrolase (EC 3.5.1.2, 3.5.1.38, 6.3.5.5), no gene assigned.
- H2O + ATP + L-Aspartate + L-Glutamine → PPi + AMP + L-Glutamate + L-Asparagine in the cytosol. L-aspartate:L-glutamine amido-ligase (AMP-forming) (EC 6.3.5.4), no gene assigned.
- H2O + L-Asparagine → NH3 + L-Aspartate in the cytosol. L-Asparagine amidohydrolase (EC 3.5.1.1, 3.5.1.38), no gene assigned.
- ATP + NH3 + L-Aspartate → PPi + AMP + L-Asparagine in the cytosol. L-Aspartate:ammonia ligase (AMP-forming) (EC 6.3.1.1), no gene assigned.
- L-Aspartate → NH3 + Fumarate in the cytosol. L-Aspartate ammonia-lyase (EC 3.5.1.38, 4.3.1.1), no gene assigned.
- L-Aspartate ⇌ D-Aspartate in the cytosol. L-Aspartate racemase (EC 5.1.1.13), no gene assigned.
- ATP + L-Aspartate + Citrulline ⇌ PPi + AMP + L-Argininosuccinate in the cytosol. L-Citrulline:L-aspartate ligase (AMP-forming) (EC 6.3.4.5), no gene assigned.
- L-Argininosuccinate → L-Arginine + Fumarate in the cytosol. N-(L-Argininosuccinate) arginie-lyase (EC 4.3.2.1), no gene assigned.
- L-Glutamine + D-fructose-6-phosphate → L-Glutamate + D-Glucosamine phosphate in the cytosol. L-Glutamine:D-fructose-6-phosphate aminotransferase (hexose (EC 2.6.1.16), no gene assigned.